Organism: Mus musculus (translated from human by orthology)
Evidence: text mining, prediction, high-throughput screens or automatic expansion of pathway diagrams; not curated as such by hand

Text-mined or predicted regulation:
Nr1h2 (Oxysterols receptor LXR-beta) induces transcription of [this gene product] [ExTRI; PMID 2204029, 9450542]
Myb represses transcription of [this gene product] [ExTRI, GEREDB, RegNetwork, TRED, DoRothEA confidence D; PMID 9244354]
Transcription factors without a cited paper, each regulates transcription of [this gene product]: Creb1, Jun [RegNetwork, TRED, DoRothEA confidence D]; E2f4 [PAZAR, DoRothEA confidence D]; Elk1 [ReMap, DoRothEA confidence D]

Target: Nras
Identifier: A0A0G2JE25